A KEGG organism pathway
Organism: Mycoplasmopsis meleagridis (Prokaryotes > Bacteria > Mycoplasmatota > Mycoplasmopsis)
Genes are placed on KEGG's reference pathway by orthology. The organism may not use every step.
Only part of this genome's gene assignments is listed here.

## Reaction sequence 1
1) Glycerone phosphate <=> D-Glyceraldehyde 3-phosphate. D-Glyceraldehyde 3-phosphate <=> Glycerone phosphate (R01015, EC 5.3.1.1). Catalysed by triosephosphate isomerase (TIM): pgk_tpi (NCTC10153_00252).
2) D-Glyceraldehyde 3-phosphate <=> 3-Phospho-D-glyceroyl phosphate. D-Glyceraldehyde 3-phosphate + Orthophosphate + NAD+ <=> 3-Phospho-D-glyceroyl phosphate + NADH + H+ (R01061, EC 1.2.1.12). Catalysed by glyceraldehyde 3-phosphate dehydrogenase (phosphorylating): gap (NCTC10153_00091).
3) 3-Phospho-D-glyceroyl phosphate <=> 3-Phospho-D-glycerate. ATP + 3-Phospho-D-glycerate <=> ADP + 3-Phospho-D-glyceroyl phosphate (R01512, EC 2.7.2.3). Catalysed by phosphoglycerate kinase: pgk (NCTC10153_00253).
4) 3-Phospho-D-glycerate <=> 2-Phospho-D-glycerate. 2-Phospho-D-glycerate <=> 3-Phospho-D-glycerate (R01518, EC 5.4.2.12). Catalysed by 2,3-bisphosphoglycerate-independent phosphoglycerate mutase: pgm (NCTC10153_00175).
5) 2-Phospho-D-glycerate <=> Phosphoenolpyruvate. 2-Phospho-D-glycerate <=> Phosphoenolpyruvate + H2O (R00658, EC 4.2.1.11). Catalysed by enolase 1/2/3: eno (NCTC10153_00280).
6) Phosphoenolpyruvate => Pyruvate. ATP + Pyruvate <=> ADP + Phosphoenolpyruvate (R00200, EC 2.7.1.40). Catalysed by pyruvate kinase: pyk (NCTC10153_00033).

## Further reactions
- (S)-Lactate <=> Pyruvate. (S)-Lactate + NAD+ <=> Pyruvate + NADH + H+ (R00703, EC 1.1.1.27). Catalysed by L-lactate dehydrogenase: ldh (NCTC10153_00357).

The pathway described above: Glycolysis / Gluconeogenesis - Mycoplasmopsis meleagridis
KEGG pathway mmel00010
Class: Metabolism > Carbohydrate metabolism

Glycolysis is the process of converting glucose into pyruvate and generating small amounts of ATP (energy) and NADH (reducing power). It is a central pathway that produces important precursor metabolites: six-carbon compounds of glucose-6P and fructose-6P and three-carbon compounds of glycerone-P, glyceraldehyde-3P, glycerate-3P, phosphoenolpyruvate, and pyruvate. Acetyl-CoA, another important precursor metabolite, is produced by oxidative decarboxylation of pyruvate. When the enzyme genes of this pathway are examined in completely sequenced genomes, the reaction steps of three-carbon compounds from glycerone-P to pyruvate form a conserved core module, which is found in almost all organisms and which sometimes contains operon structures in bacterial genomes. Gluconeogenesis is a synthesis pathway of glucose from noncarbohydrate precursors. It is essentially a reversal of glycolysis with minor variations of alternative paths.

## Modules complete in this genome
- Glycolysis, core module involving three-carbon compounds (M00002)
